Pathway: Oxidative phosphorylation - Campylobacter upsaliensis
KEGG pathway cux00190
Organism: Campylobacter upsaliensis (Prokaryotes > Bacteria > Campylobacterota > Campylobacter)
Projected from a reference pathway through KEGG orthologs, so not all of it need apply to this organism.
Class: Metabolism > Energy metabolism

[Reactions]
  Succinate + Quinone => Fumarate + Hydroquinone. Quinone + Succinate <=> Hydroquinone + Fumarate (R02164, EC 1.3.5.1). Catalysed by succinate dehydrogenase flavoprotein subunit: frdA (CUP3940_1032); succinate dehydrogenase iron-sulfur subunit: frdB (CUP3940_1031); succinate dehydrogenase subunit C: frdC (CUP3940_1033).
  Ubiquinone + NADH + H+ => Ubiquinol + NAD+. Ubiquinone + NADH + H+ + 4 H+ <=> Ubiquinol + NAD+ + 4 H+ (R11945, EC 7.1.1.2). Catalysed by NADH-quinone oxidoreductase subunit A: nuoA (CUP3940_0328); NADH-quinone oxidoreductase subunit B: nuoB (CUP3940_0329); NADH-quinone oxidoreductase subunit C: nuoC (CUP3940_0330); NADH-quinone oxidoreductase subunit D: nuoD (CUP3940_0331); NADH-quinone oxidoreductase subunit E: CUP3940_0332; NADH-quinone oxidoreductase subunit F: CUP3940_0333; NADH-quinone oxidoreductase subunit G: nuoG (CUP3940_0334); NADH-quinone oxidoreductase subunit H: nuoH (CUP3940_0335); NADH-quinone oxidoreductase subunit I: nuoI (CUP3940_0336); NADH-quinone oxidoreductase subunit J: nuoJ (CUP3940_0337); NADH-quinone oxidoreductase subunit K: nuoK (CUP3940_0338); NADH-quinone oxidoreductase subunit L: nuoL (CUP3940_0339); NADH-quinone oxidoreductase subunit M: nuoM (CUP3940_0340); NADH-quinone oxidoreductase subunit N: nuoN (CUP3940_0341).

[Other genes on the map]
  petA (CUP3940_1209): ubiquinol cytochrome c oxidoreductase PetABC, [2Fe-2S] subunit [K00411; EC 7.1.1.8]
  petB (CUP3940_1208): ubiquinol cytochrome c oxidoreductase PetABC, cytochrome b subunit [K00412]
  petC (CUP3940_1207): ubiquinol cytochrome c oxidoreductase PetABC, membrane-bound cytochrome c subunit [K00413]
  ccoN (CUP3940_0112): cytochrome c oxidase CcoNOPQ, cbb3-type, subunit I [K00404; EC 7.1.1.9]
  ccoO (CUP3940_0113): cytochrome c oxidase CcoNOPQ, cbb3-type, membrane-bound monoheme cytochrome c subunit II [K00405]
  ccoQ (CUP3940_0114): cytochrome c oxidase CcoNOPQ, cbb3-type, subunit IV [K00407]
  ccoP (CUP3940_0115): cytochrome c oxidase CcoNOPQ, cbb3-type, membrane-bound monoheme cytochrome c subunit III [K00406]
  cioA (CUP3940_0102): cyanide-insensitive cytochrome oxidase CioAB, subunit I [K00425; EC 7.1.1.7]
  cioB (CUP3940_0101): cyanide-insensitive cytochrome oxidase CioAB, subunit II [K00426; EC 7.1.1.7]
  cccA (CUP3940_1069): periplasmic monoheme cytochrome c553 [K08738]
  atpA (CUP3940_1583): ATP synthase, F1 complex, alpha subunit [K02111; EC 7.1.2.2, 7.2.2.1]
  atpD (CUP3940_1581): ATP synthase, F1 complex, beta subunit [K02112; EC 7.1.2.2, 7.2.2.1]
  atpG (CUP3940_1582): ATP synthase, F1 complex, gamma subunit [K02115]
  atpH (CUP3940_1584): ATP synthase, F1 complex, delta subunit [K02113]
  atpC (CUP3940_1580): ATP synthase, F1 complex, epsilon subunit [K02114]
  atpB (CUP3940_0193): ATP synthase, F0 complex, a subunit [K02108]
  atpF (CUP3940_1585): ATP synthase, F0 complex, b subunit [K02109]
  atpF' (CUP3940_1586): ATP synthase, F0 complex, b' subunit [K02109]
  atpE (CUP3940_0702): ATP synthase, F0 complex, c subunit [K02110]
  ppa (CUP3940_0704): inorganic pyrophosphatase [K01507; EC 3.6.1.1]
  ppk (CUP3940_1156): polyphosphate kinase 1 [K00937; EC 2.7.4.1]
  ppk2 (CUP3940_0256): polyphosphate kinase 2 [K22468; EC 2.7.4.34]

[Modules complete in this genome]
  Cytochrome c oxidase, cbb3-type (M00156)
  NADH:quinone oxidoreductase, prokaryotes (M00144)
  Cytochrome bc1 complex respiratory unit (M00151)
  F-type ATPase, prokaryotes and chloroplasts (M00157)
